# Phenylalanine, tyrosine and tryptophan biosynthesis - Tetraodon nigroviridis (spotted green pufferfish)
KEGG pathway tng00400
Organism: Tetraodon nigroviridis (spotted green pufferfish) (Eukaryotes > Animals > Fishes > other Teleostei)
Derived from the reference map by orthology, which does not show that the pathway is active here.
Only part of this genome's gene assignments is listed here.
Class: Metabolism > Amino acid metabolism

[Reactions]
- Phenylpyruvate <=> L-Phenylalanine. L-Phenylalanine + 2-Oxoglutarate <=> Phenylpyruvate + L-Glutamate (R00694, EC 2.6.1.1). Catalysed by aspartate aminotransferase, cytoplasmic: GSTEN00003870G001, GSTEN00010691G001; aspartate aminotransferase, mitochondrial: GSTEN00017680G001.
- 3-(4-Hydroxyphenyl)pyruvate <=> L-Tyrosine. L-Tyrosine + 2-Oxoglutarate <=> 3-(4-Hydroxyphenyl)pyruvate + L-Glutamate (R00734, EC 2.6.1.1). Catalysed by aspartate aminotransferase, cytoplasmic: GSTEN00003870G001, GSTEN00010691G001; aspartate aminotransferase, mitochondrial: GSTEN00017680G001.
- L-Phenylalanine => Phenylpyruvate. L-Phenylalanine + H2O + Oxygen <=> Phenylpyruvate + Ammonia + Hydrogen peroxide (R00689, EC 1.4.3.2). Catalysed by L-amino-acid oxidase: GSTEN00004026G001, GSTEN00026846G001.
- L-Phenylalanine => L-Tyrosine. Tetrahydrobiopterin + L-Phenylalanine + Oxygen <=> Dihydrobiopterin + L-Tyrosine + H2O (R01795, EC 1.14.16.1). Catalysed by phenylalanine-4-hydroxylase: GSTEN00000448G001, GSTEN00023798G001.
- L-Tyrosine => 3-(4-Hydroxyphenyl)pyruvate. L-Tyrosine + H2O + Oxygen <=> 3-(4-Hydroxyphenyl)pyruvate + Ammonia + Hydrogen peroxide (R00729, EC 1.4.3.2). Catalysed by L-amino-acid oxidase: GSTEN00004026G001, GSTEN00026846G001.
